Polycyclic aromatic hydrocarbon degradation in Mesorhizobium opportunistum (strain LMG 24607 / HAMBI 3007 / WSM2075)
Subsystem of Path2Models BMID000000141278, a genome-scale metabolic model of Mesorhizobium opportunistum (strain LMG 24607 / HAMBI 3007 / WSM2075). It holds 1 reaction and 4 genes.
The model assigns no subsystems; reactions are grouped by the KEGG pathway of their KEGG reaction, so a group may be only a fragment of its pathway. Arrows are two-way because the pipeline did not curate directions.

1. Protocatechuate:oxygen 3,4-oxidoreductase (decyclizing) (MNXR4119_i), EC 1.13.11.3
   2 H(+) + 3-carboxy-cis,cis-muconate(3-) <-> 3,4-dihydroxybenzoate + dioxygen  (intracellular)
   Genes: Mesop_5854 or Mesop_5855 or MetaCyc_GH56_5917_MONOMER or MetaCyc_GH56_5916_MONOMER
   KEGG R01631

Genes: Mesop_5854, Mesop_5855, MetaCyc_GH56_5917_MONOMER, MetaCyc_GH56_5916_MONOMER